Methane metabolism - Afipia carboxydohydrogena
KEGG pathway pcax00680
Organism: Afipia carboxydohydrogena (Prokaryotes > Bacteria > Alphaproteobacteria > Afipia)
Projected from a reference pathway through KEGG orthologs, so not all of it need apply to this organism.
Class: Metabolism > Energy metabolism

Methane is metabolized principally by methanotrophs and methanogens in the global carbon cycle. Methanotrophs consume methane as the only source of carbon, while methanogens produce methane as a metabolic byproduct. Methylotrophs, which are microorganisms that can obtain energy for growth by oxidizing one-carbon compounds, such as methanol and methane, are situated between methanotrophs and methanogens. Methanogens can obtain energy for growth by converting a limited number of substrates to methane under anaerobic conditions. Three types of methanogenic pathways are known: CO2 to methane, methanol to methane, and acetate to methane. Methanogens use 2-mercaptoethanesulfonate (CoM; coenzyme M) as the terminal methyl carrier in methanogenesis and have four enzymes for CoM biosynthesis. Coenzyme B-Coenzyme M heterodisulfide reductase (Hdr), requiring for the final reaction steps of methanogenic pathway, is divided into two types: cytoplasmic HdrABC in most methanogens and membrane-bound HdrED in Methanosarcina species. In methanotrophs and methyltrophs methane is oxidized to form formaldehyde, which is at the diverging point for further oxidation to CO2 for energy source and assimilation for biosynthesis. There are three pathways that convert formaldehyde to C2 or C3 compounds: serine pathway, ribulose monophosphate pathway, and xylulose monophosphate pathway. The first two pathways are found in prokaryotes and the third is found in yeast. As a special case of methylotrophs, various amines can be used as carbon sources in trimethylamine metabolism.

## Serine biosynthesis, glycerate-3P => serine (module M00020, complete in this genome)
1) 3-Phospho-D-glycerate => 3-Phosphonooxypyruvate. 3-Phospho-D-glycerate + NAD+ <=> 3-Phosphonooxypyruvate + NADH + H+ (R01513, EC 1.1.1.95). Catalysed by D-3-phosphoglycerate dehydrogenase / 2-oxoglutarate reductase: serA (AFIC_002697).
2) 3-Phosphonooxypyruvate => O-Phospho-L-serine. O-Phospho-L-serine + 2-Oxoglutarate <=> 3-Phosphonooxypyruvate + L-Glutamate (R04173, EC 2.6.1.52). Catalysed by phosphoserine aminotransferase: AFIC_002698.
3) O-Phospho-L-serine => L-Serine. O-Phospho-L-serine + H2O <=> L-Serine + Orthophosphate (R00582, EC 3.1.3.3). Catalysed by phosphoserine phosphatase: serB (AFIC_001005).

## Formaldehyde assimilation, serine pathway (module M00346, partly present)
1) Glycine => L-Serine. 5,10-Methylenetetrahydrofolate + Glycine + H2O <=> Tetrahydrofolate + L-Serine (R00945, EC 2.1.2.1). Catalysed by glycine hydroxymethyltransferase: AFIC_001488.
2) L-Serine => Hydroxypyruvate. L-Serine + Glyoxylate <=> Hydroxypyruvate + Glycine (R00588, EC 2.6.1.45). Catalysed by alanine-glyoxylate transaminase / serine-glyoxylate transaminase / serine-pyruvate transaminase: AFIC_000660, AFIC_002172, AFIC_002519.
3) Hydroxypyruvate => D-Glycerate. Reaction R01388. No gene is listed for this step.
4) D-Glycerate => 2-Phospho-D-glycerate. D-Glycerate + ATP <=> 2-Phospho-D-glycerate + ADP (R08572, EC 2.7.1.165). Catalysed by glycerate 2-kinase: AFIC_000567.
5) 2-Phospho-D-glycerate <=> Phosphoenolpyruvate. 2-Phospho-D-glycerate <=> Phosphoenolpyruvate + H2O (R00658, EC 4.2.1.11). Catalysed by enolase 1/2/3: eno (AFIC_001615).
6) Phosphoenolpyruvate => Oxaloacetate. Orthophosphate + Oxaloacetate <=> H2O + Phosphoenolpyruvate + CO2 (R00345, EC 4.1.1.31). Catalysed by phosphoenolpyruvate carboxylase: ppc (AFIC_001052).
7) Oxaloacetate => (S)-Malate. (S)-Malate + NAD+ <=> Oxaloacetate + NADH + H+ (R00342, EC 1.1.1.37). Catalysed by malate dehydrogenase: mdh (AFIC_003066).
8) (S)-Malate => L-Malyl-CoA. Reaction R01256. No gene is listed for this step.
9) L-Malyl-CoA => Glyoxylate. Reaction R00473. No gene is listed for this step.
10) Glyoxylate => Glycine. Reaction R00588 (AFIC_000660, AFIC_002172, AFIC_002519), as in step 2 of module M00346.

## Formaldehyde assimilation, xylulose monophosphate pathway (module M00344, partly present)
1) Formaldehyde => Glycerone. Reaction R01440. No gene is listed for this step.
2) Glycerone => Glycerone phosphate. Reaction R01011. No gene is listed for this step.
3) Glycerone phosphate <=> D-Fructose 1,6-bisphosphate. D-Fructose 1,6-bisphosphate <=> Glycerone phosphate + D-Glyceraldehyde 3-phosphate (R01068, EC 4.1.2.13). Catalysed by fructose-bisphosphate aldolase, class I: AFIC_002838; fructose-bisphosphate aldolase, class II: fba (AFIC_002629).
4) D-Fructose 1,6-bisphosphate => D-Fructose 6-phosphate. D-Fructose 1,6-bisphosphate + H2O <=> D-Fructose 6-phosphate + Orthophosphate (R00762, EC 3.1.3.11). Catalysed by fructose-1,6-bisphosphatase I: AFIC_002634; fructose-1,6-bisphosphatase II / sedoheptulose-1,7-bisphosphatase: glpX (AFIC_001811).

## Further reactions
* Acetyl phosphate <=> Acetyl-CoA. Acetyl-CoA + Orthophosphate <=> CoA + Acetyl phosphate (R00230, EC 2.3.1.8). Catalysed by phosphate acetyltransferase: AFIC_002219.
* Acetate <=> Acetyl-CoA. ATP + Acetate + CoA <=> AMP + Diphosphate + Acetyl-CoA (R00235, EC 6.2.1.1). Catalysed by acetyl-CoA synthetase: acs (AFIC_000245).
* (2R)-3-Sulfolactate => 3-Sulfopyruvate. (2R)-3-Sulfolactate + NAD+ <=> 3-Sulfopyruvate + NADH + H+ (R07136, EC 1.1.1.37). Catalysed by malate dehydrogenase: mdh.
* L-Serine => 5,10-Methylenetetrahydromethanopterin. L-Serine + 5,6,7,8-Tetrahydromethanopterin <=> 5,10-Methylenetetrahydromethanopterin + Glycine + H2O (R09099, EC 2.1.2.1). Catalysed by glycine hydroxymethyltransferase: AFIC_001488.
* 2-Phospho-D-glycerate <=> 3-Phospho-D-glycerate (R01518, EC 5.4.2.11). Catalysed by 2,3-bisphosphoglycerate-dependent phosphoglycerate mutase: AFIC_000157.
* Formate => CO2. Formate + NAD+ <=> H+ + CO2 + NADH (R00519, EC 1.17.1.9). Catalysed by formate dehydrogenase major subunit: fdnG (AFIC_000911); formate dehydrogenase iron-sulfur subunit: fdxH (AFIC_000912); formate dehydrogenase subunit gamma: AFIC_000913.
* S-(Hydroxymethyl)glutathione => S-Formylglutathione. S-(Hydroxymethyl)glutathione + NAD+ <=> S-Formylglutathione + NADH + H+ (R06983, EC 1.1.1.284). Catalysed by S-(hydroxymethyl)glutathione dehydrogenase / alcohol dehydrogenase: AFIC_001376.

## Modules complete in this genome
* Serine biosynthesis, glycerate-3P => serine (M00020)
